L-histidine degradation into L-glutamate in Nitrococcus mobilis Nb-231

Class: Amino-acid degradation. Proteins placed by automatic annotation (unreviewed entries).

Sub-pathway: N-formimidoyl-L-glutamate from L-histidine
Step 1 of 3: histidine ammonia-lyase (EC 4.3.1.3). Genes: hutH (NB231_00355, A4BTN4)
  L-histidine = trans-urocanate + NH4(+) [RHEA:21232]
Step 2 of 3: urocanate hydratase (EC 4.2.1.49). Genes: hutU (NB231_07557, A4BTA6)
  4-imidazolone-5-propanoate = trans-urocanate + H2O [RHEA:13101]
Step 3 of 3: imidazolonepropionase (EC 3.5.2.7). Genes: hutI (NB231_07552, A4BTA5)
  4-imidazolone-5-propanoate + H2O = N-formimidoyl-L-glutamate [RHEA:23660]
